Integrin signaling - Mustela lutreola (European mink)
KEGG pathway mlk04518
Organism: Mustela lutreola (European mink) (Eukaryotes > Animals > Mammals > Carnivora)
The steps and any description are KEGG's general ones. This genome's genes are matched to them by orthology.

Interactions and regulation (reference wiring, genes placed by orthology)
  Key: -> activation, -| inhibition, => induced expression, =| repressed expression, --- binding, -+- dissociation, ..> indirect effect, -/- lost interaction, ... state change.
  LAMC3 group (LAMC3, LAMB4, LAMA1, LAMA2, LAMA5, LAMA3, LAMA4, LAMB1, LAMB2, LAMB3, LAMC1, LAMC2) -> the complex of ITGB1 + ITGA3
  VCAM1 -> the complex of ITGA9 + ITGB1
  FN1 -> the complex of ITGB1 + ITGA5
  FN1 -> the complex of ITGAV + ITGB1
  COL1A1 group (COL1A1, COL1A2, COL2A1, COL4A2, COL4A1, COL4A6, COL4A5, COL4A4, COL4A3, COL6A5, COL6A6, COL6A1, COL6A2, COL6A3, COL9A3, COL9A2, COL9A1, 131824529 [COL6A]) -> the complex of ITGB1 + ITGA1
  LAMC3 group -> the complex of ITGB1 + ITGA1
  COL1A1 group -> the complex of ITGA2 + ITGB1
  LAMC3 group -> the complex of ITGA2 + ITGB1
  CHAD -> the complex of ITGA2 + ITGB1
  RELN -> the complex of ITGB1 + ITGA3
  THBS3 group (THBS3, COMP, THBS4, THBS2, THBS1) -> the complex of ITGB1 + ITGA3
  LAMC3 group -> the complex of ITGB1 + ITGA6
  SPP1 -> the complex of ITGA9 + ITGB1
  TNC group (TNC, TNR, TNN, TNXB) -> the complex of ITGA9 + ITGB1
  VCAM1 -> the complex of ITGB1 + ITGA4
  MADCAM1 -> the complex of ITGB1 + ITGA4
  CDH1/131818685 [CDH1] -> the complex of ITGAE + ITGB7
  ICAM1/ICAM2/ICAM3 -> the complex of ITGAL + ITGB2
  C3 -> the complex of ITGAM + ITGB2
  ICAM1 -> the complex of ITGAM + ITGB2
  FGA/FGB/FGG -> the complex of ITGAM + ITGB2
  FN1 -> the complex of ITGA8 + ITGB1
  VTN -> the complex of ITGA8 + ITGB1
  TNC group -> the complex of ITGA8 + ITGB1
  FBN1 -> the complex of ITGB1 + ITGA5
  DSPP -> the complex of ITGB1 + ITGA5
  SPP1 -> the complex of ITGB1 + ITGA5
  THBS3 group -> the complex of ITGB1 + ITGA5
  SPP1 -> the complex of ITGAV + ITGB1
  VTN -> the complex of ITGAV + ITGB1
  VTN -> the complex of ITGAV + ITGB3
  FN1 -> the complex of ITGAV + ITGB3
  VWF -> the complex of ITGAV + ITGB3
  SPP1 -> the complex of ITGAV + ITGB3
  COL1A1 group -> the complex of ITGA10 + ITGB1
  COL1A1 group -> the complex of ITGA11 + ITGB1
  LAMC3 group -> the complex of ITGB1 + ITGA7
  LAMC3 group -> the complex of ITGA6 + ITGB4
  FN1 -> the complex of ITGA4 + ITGB7
  FN1 -> the complex of ITGB1 + ITGA4
  SPP1 -> the complex of ITGB1 + ITGA4
  THBS3 group -> the complex of ITGB1 + ITGA4
  MADCAM1 -> the complex of ITGA4 + ITGB7
  VCAM1 -> the complex of ITGA4 + ITGB7
  C3 -> the complex of ITGAX + ITGB2
  ICAM1 -> the complex of ITGAX + ITGB2
  FGA/FGB/FGG -> the complex of ITGAX + ITGB2
  ICAM3 -> the complex of ITGAD + ITGB2
  VCAM1 -> the complex of ITGAD + ITGB2
  FGA/FGB/FGG -> the complex of ITGAD + ITGB2
  the complex of NPNT + FREM1/FREM2 + FRAS1 -> the complex of ITGA8 + ITGB1
  FN1 -> the complex of ITGA2B + ITGB3
  VWF -> the complex of ITGA2B + ITGB3
  THBS3 group -> the complex of ITGA2B + ITGB3
  FGA/FGB/FGG -> the complex of ITGA2B + ITGB3
  THBS3 group -> the complex of ITGAV + ITGB3
  VTN -> the complex of ITGAV + ITGB5
  IBSP -> the complex of ITGAV + ITGB5
  SPP1 -> the complex of ITGAV + ITGB5
  DMP1 -> the complex of ITGAV + ITGB3
  FGA/FGB/FGG -> the complex of ITGAV + ITGB3
  TGFB1 -> the complex of ITGAV + ITGB5
  SPP1 -> the complex of ITGA4 + ITGB7
  FN1 -> the complex of ITGAD + ITGB2
  VTN -> the complex of ITGA2B + ITGB3
  FN1 -> the complex of ITGB6 + ITGAV
  TNC group -> the complex of ITGB6 + ITGAV
  FN1 -> the complex of ITGB8 + ITGAV
  DSPP -> the complex of ITGB6 + ITGAV
  TGFB1 -> the complex of ITGB6 + ITGAV
  TGFB1 -> the complex of ITGB8 + ITGAV
  CHAD group (LAMC3, CHAD, COL1A1, COL1A2, COL2A1, COL4A2, COL4A1, COL4A6, COL4A5, COL4A4, COL4A3, COL6A5, COL6A6, COL6A1, COL6A2, COL6A3, COL9A3, COL9A2, COL9A1, THBS3, COMP, THBS4, THBS2, FREM1, FREM2, DMP1, DSPP, FBN1, FGA, FGB, FGG, LAMB4, FN1, NPNT, LAMA1, LAMA2, TNC, TNR, TNN, TNXB, IBSP, ICAM1, ICAM2, ICAM3, LAMA5, LAMA3, LAMA4, LAMB1, LAMB2, LAMB3, LAMC1, LAMC2, RELN, SPP1, TGFB1, THBS1, C3, VCAM1, VTN, VWF, FRAS1, MADCAM1, CDH1, 131824529 [COL6A], 131818685 [CDH1]) -> the complex of ITGB1 group (ITGB1, ITGB2, ITGB3, ITGB4, ITGB5, ITGB6, ITGB7, ITGB8) + ITGA11 group (ITGA11, ITGA6, ITGA1, ITGA2, ITGA2B, ITGA3, ITGA4, ITGA5, ITGA7, ITGA9, ITGAD, ITGAE, ITGAL, ITGAM, ITGAV, ITGAX, ITGA10, ITGA8)
  the complex of ITGB1 group + ITGA11 group -> FLNA/FLNB; TLN1/TLN2; VCL; PXN; ACTN4/ACTN1; FERMT2/FERMT1/FERMT3; the complex of PARVA/PARVB/PARVG + LIMS1/LIMS2 + ILK; PTK2; SRC
  PXN -> ACTG1/ACTB
  VCL -> ACTG1/ACTB
  TLN1/TLN2 -> ACTG1/ACTB
  FLNA/FLNB -> ACTG1/ACTB
  the complex of PARVA/PARVB/PARVG + LIMS1/LIMS2 + ILK -> ACTG1/ACTB; ARHGEF6
  ARHGEF6 -> RAC1/RAC2/RAC3; CDC42 group (CDC42, 131810066 [CDC42], 131811594 [CDC42], 131833155 [CDC42])
  CDC42 group -> ACTG1/ACTB (indirect effect)
  RAC1/RAC2/RAC3 -> ACTG1/ACTB (indirect effect)
  ACTN4/ACTN1 -> ACTG1/ACTB
  SRC -> PIK3R3 group (PIK3R3, PIK3R2, PIK3R1, PIK3CD, PIK3CB, PIK3CA)
  PIK3R3 group -> AKT3/AKT2/AKT1 (indirect effect)
  AKT3/AKT2/AKT1 -> MTOR (phosphorylation)
  PTK2 -> PIK3R3 group
  ILK -| GSK3B (phosphorylation)
  ILK -> AKT3/AKT2/AKT1 (phosphorylation)
  GSK3B -| CTNNB1 (phosphorylation)
  CTNNB1 -> CCND1/CCND2/CCND3 (indirect effect)
  EGF group (EGF, VEGFC, VEGFD, HGF, IGF1, PDGFA, PDGFB, PGF, PDGFC, PDGFD, VEGFA, VEGFB) -> EGFR group (EGFR, ERBB2, FLT1, FLT4, IGF1R, KDR, MET, PDGFRA, PDGFRB)

Genes
  PIK3CD (131809015): phosphatidylinositol 4,5-bisphosphate 3-kinase catalytic subunit delta isoform isoform X1 [K00922; EC 2.7.1.153]
  PIK3CB (131824589): phosphatidylinositol 4,5-bisphosphate 3-kinase catalytic subunit beta isoform isoform X1 [K00922; EC 2.7.1.153]
  PIK3CA (131824847): phosphatidylinositol 4,5-bisphosphate 3-kinase catalytic subunit alpha isoform [K00922; EC 2.7.1.153]
  CTNNB1 (131824424): catenin beta-1 [K02105]
  PIK3R3 (131810162): phosphatidylinositol 3-kinase regulatory subunit gamma isoform X1 [K02649]
  PIK3R2 (131823754): phosphatidylinositol 3-kinase regulatory subunit beta [K02649]
  PIK3R1 (131832309): phosphatidylinositol 3-kinase regulatory subunit alpha isoform X1 [K02649]
  GSK3B (131825080): glycogen synthase kinase-3 beta isoform X1 [K03083; EC 2.7.11.26]
  VWF (131838428): von Willebrand factor [K03900]
  FGA (131831541): fibrinogen alpha chain [K03903]
  FGB (131831534): fibrinogen beta chain [K03904]
  FGG (131831550): fibrinogen gamma chain [K03905]
  C3 (131823371): complement C3 [K03990]
  EGF (131829316): pro-epidermal growth factor [K04357]
  PDGFA (131819467): platelet-derived growth factor subunit A isoform X1 [K04359]
  EGFR (131829150): epidermal growth factor receptor isoform X1 [K04361; EC 2.7.10.1]
  PDGFRA (131824031): platelet-derived growth factor receptor alpha [K04363; EC 2.7.10.1]
  RAC1 (131819826): ras-related C3 botulinum toxin substrate 1 isoform X1 [K04392]
  CDC42 (131808912): cell division control protein 42 homolog isoform X1 [K04393]
  131810066: cell division control protein 42 homolog [K04393]
  131811594: cell division control protein 42 homolog [K04393]
  131833155: cell division control protein 42 homolog [K04393]
  FLNA (131820782): filamin-A isoform X1 [K04437]
  AKT3 (131815063): RAC-gamma serine/threonine-protein kinase isoform X1 [K04456; EC 2.7.11.1]
  AKT2 (131817507): RAC-beta serine/threonine-protein kinase isoform X1 [K04456; EC 2.7.11.1]
  AKT1 (131837056): RAC-alpha serine/threonine-protein kinase [K04456; EC 2.7.11.1]
  CCND1 (131817001): G1/S-specific cyclin-D1 [K04503]
  THBS3 (131814941): thrombospondin-3 isoform X1 [K04659]
  COMP (131823781): cartilage oligomeric matrix protein [K04659]
  THBS4 (131832403): thrombospondin-4 [K04659]
  THBS2 (131833342): thrombospondin-2 [K04659]
  ERBB2 (131815770): receptor tyrosine-protein kinase erbB-2 [K05083; EC 2.7.10.1]
  IGF1R (131835676): insulin-like growth factor 1 receptor [K05087; EC 2.7.10.1]
  PDGFRB (131831763): platelet-derived growth factor receptor beta isoform X1 [K05089; EC 2.7.10.1]
  FLT1 (131814136): vascular endothelial growth factor receptor 1 isoform X1 [K05096; EC 2.7.10.1]
  FLT4 (131832669): vascular endothelial growth factor receptor 3 isoform X1 [K05097; EC 2.7.10.1]
  KDR (131824009): vascular endothelial growth factor receptor 2 isoform X1 [K05098; EC 2.7.10.1]
  MET (131829655): hepatocyte growth factor receptor isoform X1 [K05099; EC 2.7.10.1]
  VEGFA (131834629): vascular endothelial growth factor A, long form [K05448]
  VEGFC (131820340): vascular endothelial growth factor C [K05449]
  VEGFD (131821520): vascular endothelial growth factor D [K05449]
  PDGFC (131831691): platelet-derived growth factor C isoform X1 [K05450]
  PDGFD (131834784): platelet-derived growth factor D isoform X1 [K05450]
  IGF1 (131839335): insulin-like growth factor I isoform X1 [K05459]
  HGF (131829310): hepatocyte growth factor isoform X1 [K05460]
  LAMC1 (131815290): laminin subunit gamma-1 [K05635]
  LAMB1 (131829232): laminin subunit beta-1 [K05636]
  LAMA1 (131811428): laminin subunit alpha-1 [K05637]
  LAMA2 (131833812): laminin subunit alpha-2 isoform X1 [K05637]
  131818685: cadherin 1, type 1, E-cadherin [K05689]
  CDH1 (131818928): cadherin-1 [K05689]
  ACTG1 (131816144): actin, cytoplasmic 2 [K05692]
  ACTB (131820100): actin, cytoplasmic 1 [K05692]
  ACTN4 (131818799): alpha-actinin-4 isoform X1 [K05699]
  ACTN1 (131836725): alpha-actinin-1 isoform X1 [K05699]
  VCL (131828809): vinculin isoform X1 [K05700]
  SRC (131807708): proto-oncogene tyrosine-protein kinase Src isoform X1 [K05704; EC 2.7.10.2]
  FN1 (131827486): fibronectin isoform X1 [K05717]
  ITGAL (131819303): integrin alpha-L isoform X1 [K05718]
  ITGB1 (131838306): integrin beta-1 [K05719]
  PTK2 (131826363): focal adhesion kinase 1 isoform X1 [K05725; EC 2.7.10.2]
  ARHGEF6 (131822214): rho guanine nucleotide exchange factor 6 isoform X1 [K05729]
  PXN (131810869): paxillin isoform X1 [K05760]
  COL1A1 (131816171): collagen alpha-1(I) chain [K06236]
  COL1A2 (131829390): collagen alpha-2(I) chain [K06236]
  COL4A2 (131813524): collagen alpha-2(IV) chain isoform X1 [K06237]
  COL4A1 (131813526): collagen alpha-1(IV) chain isoform X1 [K06237]
  COL4A6 (131820789): collagen alpha-6(IV) chain isoform X1 [K06237]
  COL4A5 (131822161): collagen alpha-5(IV) chain [K06237]
  COL4A4 (131827372): collagen alpha-4(IV) chain isoform X1 [K06237]
  COL4A3 (131827373): collagen alpha-3(IV) chain isoform X1 [K06237]
  131824529: collagen alpha-4(VI) chain-like isoform X1 [K06238]
  COL6A5 (131824531): collagen alpha-5(VI) chain [K06238]
  COL6A6 (131824532): collagen alpha-6(VI) chain [K06238]
  COL6A1 (131825485): collagen alpha-1(VI) chain [K06238]
  COL6A2 (131825488): collagen alpha-2(VI) chain [K06238]
  COL6A3 (131827294): collagen alpha-3(VI) chain isoform X1 [K06238]
  LAMA5 (131808591): laminin subunit alpha-5 isoform X1 [K06240]
  LAMA3 (131811666): laminin subunit alpha-3 isoform X1 [K06240]
  LAMA4 (131833489): laminin subunit alpha-4 isoform X1 [K06241]
  LAMB2 (131823907): laminin subunit beta-2 [K06243]
  LAMB3 (131815308): laminin subunit beta-3 [K06244]
  LAMB4 (131829234): laminin subunit beta-4 [K06245]
  LAMC2 (131814364): laminin subunit gamma-2 [K06246]
  LAMC3 (131812737): laminin subunit gamma-3 isoform X1 [K06247]
  CHAD (131815932): chondroadherin [K06248]
  RELN (131829275): reelin isoform X1 [K06249; EC 3.4.21.-]
  SPP1 (131830732): osteopontin [K06250]
  VTN (131815726): vitronectin [K06251]
  TNC (131812433): tenascin isoform X1 [K06252]
  TNR (131814899): tenascin-R [K06252]
  TNN (131815028): tenascin-N [K06252]
  TNXB (131834319): tenascin-X isoform X1 [K06252]
  IBSP (131819701): bone sialoprotein 2 [K06253]
  TLN1 (131812767): talin-1 isoform X1 [K06271]
  TLN2 (131835890): talin-2 isoform X1 [K06271]
  ILK (131808688): integrin-linked protein kinase isoform X1 [K06272; EC 2.7.11.1]
  PARVA (131809399): alpha-parvin isoform X1 [K06275]
  PARVB (131839595): beta-parvin isoform X1 [K06275]
  PARVG (131839597): gamma-parvin isoform X1 [K06275]
  ITGAM (131819539): integrin alpha-M isoform X1 [K06461]
  ITGAX (131819471): integrin alpha-X [K06462]
  ITGB2 (131825470): integrin beta-2 [K06464]
  ITGA2B (131816536): integrin alpha-IIb isoform X1 [K06476]
  ITGA1 (131831728): integrin alpha-1 isoform X1 [K06480]
  ITGA2 (131831727): integrin alpha-2 [K06481]
  ITGA3 (131816419): integrin alpha-3 isoform X1 [K06482]
  ITGA4 (131827022): integrin alpha-4 isoform X1 [K06483]
  ITGA5 (131838659): integrin alpha-5 isoform X1 [K06484]
  ITGA6 (131827091): integrin alpha-6 isoform X1 [K06485]
  ICAM3 (131823513): intercellular adhesion molecule 3 [K06486]
  ITGAV (131826998): integrin alpha-V [K06487]
  ICAM1 (131823508): intercellular adhesion molecule 1 [K06490]
  ITGB3 (131816001): integrin beta-3 [K06493]
  ICAM2 (131815676): intercellular adhesion molecule 2 isoform X1 [K06523]
  ITGAE (131816925): integrin alpha-E [K06524]
  ITGB4 (131816967): integrin beta-4 isoform X1 [K06525]
  VCAM1 (131809585): vascular cell adhesion protein 1 [K06527]
  ITGA7 (131838635): integrin alpha-7 isoform X1 [K06583]
  ITGA8 (131838241): integrin alpha-8 [K06584]
  ITGA9 (131824375): integrin alpha-9 isoform X1 [K06585]
  ITGA10 (131808792): LOW QUALITY PROTEIN: integrin alpha-10 [K06586]
  ITGA11 (131835979): integrin alpha-11 [K06587]
  ITGB5 (131824645): integrin beta-5 isoform X1 [K06588]
  ITGB6 (131827176): integrin beta-6 isoform X1 [K06589]
  ITGB7 (131838703): integrin beta-7 isoform X1 [K06590]
  ITGB8 (131829482): integrin beta-8 isoform X1 [K06591]
  ITGAD (131819629): integrin alpha-D isoform X1 [K06594]
  MADCAM1 (131823146): mucosal vascular addressin cell adhesion molecule 1 [K06779]
  NPNT (131829648): nephronectin isoform X1 [K06824]
  FBN1 (131836250): fibrillin-1 [K06825]
  MTOR (131810411): serine/threonine-protein kinase mTOR [K07203; EC 2.7.11.1]
  RAC2 (131839444): ras-related C3 botulinum toxin substrate 2 isoform X1 [K07860]
  RAC3 (131816825): ras-related C3 botulinum toxin substrate 3 isoform X1 [K07861]
  COL9A3 (131807495): collagen alpha-3(IX) chain [K08131]
  COL9A2 (131810003): collagen alpha-2(IX) chain isoform X1 [K08131]
  COL9A1 (131834157): collagen alpha-1(IX) chain isoform X1 [K08131]
  CCND2 (131838412): G1/S-specific cyclin-D2 [K10151]
  CCND3 (131833967): G1/S-specific cyclin-D3 isoform X1 [K10152]
  TGFB1 (131817494): transforming growth factor beta-1 proprotein isoform X1 [K13375]
  THBS1 (131836095): thrombospondin-1 [K16857]
  VEGFB (131814601): vascular endothelial growth factor B isoform X1 [K16858]
  PGF (131836866): placenta growth factor isoform X1 [K16859]
  FERMT1 (131808033): fermitin family homolog 1 [K17082]
  FERMT2 (131836575): fermitin family homolog 2 isoform X1 [K17083]
  FERMT3 (131814548): fermitin family homolog 3 [K17084]
  PDGFB (131839489): platelet-derived growth factor subunit B isoform X1 [K17386]
  COL2A1 (131839774): collagen alpha-1(II) chain [K19719]
  DMP1 (131819712): dentin matrix acidic phosphoprotein 1 isoform X1 [K23328]
  LIMS1 (131808305): LIM and senescent cell antigen-like-containing domain protein 1 isoform X1 [K23354]
  LIMS2 (131826871): LIM and senescent cell antigen-like-containing domain protein 2 [K23354]
  FRAS1 (131820774): extracellular matrix organizing protein FRAS1 isoform X1 [K23379]
  FREM1 (131812590): FRAS1-related extracellular matrix protein 1 [K23380]
  FREM2 (131813667): FRAS1-related extracellular matrix protein 2 [K23380]
  DSPP (131819724): dentin sialophosphoprotein [K23573]
  FLNB (131824065): filamin-B isoform X1 [K27392]
